Quinolate metabolism in Brugia timori

Class: Secondary metabolite metabolism. Proteins placed by automatic annotation (unreviewed entries).

Member: aminocarboxymuconate-semialdehyde decarboxylase (EC 4.1.1.45). Genes: BTMF_LOCUS1872 (A0A0R3Q890), BTMF_LOCUS2777 (A0A0R3QAU4)
  (2Z,4Z)-2-amino-3-carboxymuconate 6-semialdehyde + H(+) = 2-aminomuconate 6-semialdehyde + CO2 [RHEA:16557]
